L-lysine biosynthesis via DAP pathway in Pseudooceanicola batsensis HTCC2597

Class: Amino-acid biosynthesis. Proteins placed by automatic annotation (unreviewed entries).

Sub-pathway: (S)-tetrahydrodipicolinate from L-aspartate
Step 1 of 4: aspartate kinase (EC 2.7.2.4). Genes: OB2597_15940 (A3TZ70)
  L-aspartate + ATP = 4-phospho-L-aspartate + ADP [RHEA:23776]
Step 2 of 4: aspartate-semialdehyde dehydrogenase (EC 1.2.1.11). Genes: asd (OB2597_10976, A3TVW5)
  L-aspartate 4-semialdehyde + phosphate + NADP(+) = 4-phospho-L-aspartate + NADPH + H(+) [RHEA:24284]
Step 3 of 4: 4-hydroxy-tetrahydrodipicolinate synthase (EC 4.3.3.7). Genes: dapA (OB2597_12126, A3TWJ5)
  L-aspartate 4-semialdehyde + pyruvate = (2S,4S)-4-hydroxy-2,3,4,5-tetrahydrodipicolinate + H2O + H(+) [RHEA:34171]
Step 4 of 4: 4-hydroxy-tetrahydrodipicolinate reductase (EC 1.17.1.8). Genes: dapB (OB2597_11201, A3TW10)
  (S)-2,3,4,5-tetrahydrodipicolinate + NADP(+) + H2O = (2S,4S)-4-hydroxy-2,3,4,5-tetrahydrodipicolinate + NADPH + H(+) [RHEA:35331]
  (S)-2,3,4,5-tetrahydrodipicolinate + NAD(+) + H2O = (2S,4S)-4-hydroxy-2,3,4,5-tetrahydrodipicolinate + NADH + H(+) [RHEA:35323]

Sub-pathway: LL-2,6-diaminopimelate from (S)-tetrahydrodipicolinate (succinylase route)
Step 1 of 3: 2,3,4,5-tetrahydropyridine-2,6-dicarboxylate N-succinyltransferase (EC 2.3.1.117). Genes: dapD (OB2597_14129, A3U3W6)
  (S)-2,3,4,5-tetrahydrodipicolinate + succinyl-CoA + H2O = (S)-2-succinylamino-6-oxoheptanedioate + CoA [RHEA:17325]
Step 3 of 3: succinyl-diaminopimelate desuccinylase (EC 3.5.1.18). Genes: dapE (OB2597_14109, A3U3W2)
  N-succinyl-(2S,6S)-2,6-diaminopimelate + H2O = (2S,6S)-2,6-diaminopimelate + succinate [RHEA:22608]

Sub-pathway: DL-2,6-diaminopimelate from LL-2,6-diaminopimelate
Step 1 of 1: diaminopimelate epimerase (EC 5.1.1.7). Genes: dapF (OB2597_14279, A3U3Z6)
  (2S,6S)-2,6-diaminopimelate = meso-2,6-diaminopimelate [RHEA:15393]

Sub-pathway: L-lysine from DL-2,6-diaminopimelate
Step 1 of 1: diaminopimelate decarboxylase (EC 4.1.1.20). Genes: lysA (OB2597_09694, A3TV61)
  meso-2,6-diaminopimelate + H(+) = L-lysine + CO2 [RHEA:15101]
